One subsystem of EMBL GEMs Fibrobacter intestinalis ATCC 43854, a genome-scale metabolic model of Fibrobacter intestinalis ATCC 43854: 12 reactions and 11 genes.
The model file names no subsystems; reactions are grouped by the subsystem or pathway that their identifiers have in BiGG, VMH, KEGG or MetaCyc, so a group may be only a fragment of its pathway.

reaction | equation | compartment | EC | gene rule | PMID
D-alanine-D-alanine dipeptidase | D-Alanyl-D-alanine + H2O -> 2 D-Alanine | cytosol | 3.4.13.22 | WP_078775416.1 | -
Murein D,D-endopeptidase (murein4px4px4p) (periplasm) | H2O + Three disacharide linked murein units (tetrapeptide crosslinked tetrapeptide (A2pm->D-ala) & tetrapeptide corsslinked tetrapeptide (A2pm->D-ala)) (middle of chain) -> Three disacharide linked murein units (tetrapeptide crosslinked tetrapeptide (A2pm->D-ala), one uncrosslinked tetrapaptide) (middle of chain) | periplasm | - | - | -
Murein lytic transglycosylase (murein4px4p4p) (periplasm) | Three disacharide linked murein units (tetrapeptide crosslinked tetrapeptide (A2pm->D-ala), one uncrosslinked tetrapaptide) (middle of chain) -> N-Acetyl-D-glucosamine(anhydrous)N-Acetylmuramyl-tetrapeptide + Two disacharide linked murein units, tetrapeptide corsslinked tetrapeptide (A2pm->D-ala) (middle of chain) | periplasm | - | WP_073304871.1 or WP_078775505.1 or WP_078777500.1 | -
N-Acetyl-D-glucosamine(anhydrous)N-Acetylmuramyl-tetrapeptide amidase (periplasm) | N-Acetyl-D-glucosamine(anhydrous)N-Acetylmuramyl-tetrapeptide + H2O -> L-alanine-D-glutamate-meso-2,6-diaminoheptanedioate-D-alanine + N-Acetyl-D-glucosamine(anhydrous)N-Acetylmuramic acid | periplasm | - | WP_078775719.1 | -
N-Acetyl-D-glucosamine(anhydrous)N-Acetylmuramyl-tetrapeptide L,D-carboxypeptidase (periplasmic) | N-Acetyl-D-glucosamine(anhydrous)N-Acetylmuramyl-tetrapeptide + H2O -> D-Alanine + N-Acetyl-D-glucosamine(anhydrous)N-Acetylmuramyl-tripeptide | periplasm | - | - | -
N-Acetyl-D-glucosamine(anhydrous)N-Acetylmuramyl-tripeptide amidase (periplasm) | N-Acetyl-D-glucosamine(anhydrous)N-Acetylmuramyl-tripeptide + H2O -> L-alanine-D-glutamate-meso-2,6-diaminoheptanedioate + N-Acetyl-D-glucosamine(anhydrous)N-Acetylmuramic acid | periplasm | - | WP_078775719.1 | -
Murein D,D-endopeptidase (murein4px4p) (periplasm) | H2O + Two disacharide linked murein units, tetrapeptide corsslinked tetrapeptide (A2pm->D-ala) (middle of chain) -> Two linked disacharide tetrapeptide murein units (uncrosslinked, middle of chain) | periplasm | - | - | -
Murein lytic transglycosylase (murein4p4p) (periplasm) | Two linked disacharide tetrapeptide murein units (uncrosslinked, middle of chain) -> 2 N-Acetyl-D-glucosamine(anhydrous)N-Acetylmuramyl-tetrapeptide | periplasm | - | WP_073304871.1 or WP_078775505.1 or WP_078777500.1 | -
Murein L,D-endopeptidase (murein3px3p) (periplasm) | H2O + Two disacharide linked murein units, tripeptide crosslinked tripeptide (A2pm->A2pm) (middle of chain) -> Two linked disacharide tripeptide murein units (uncrosslinked, middle of chain) | periplasm | - | WP_073303089.1 or WP_078775510.1 or WP_078775511.1 or WP_078776118.1 or WP_078776443.1 or WP_078777145.1 | -
Murein lytic transglycosylase (murein3p3p) (periplasm) | Two linked disacharide tripeptide murein units (uncrosslinked, middle of chain) -> 2 N-Acetyl-D-glucosamine(anhydrous)N-Acetylmuramyl-tripeptide | periplasm | - | WP_073304871.1 or WP_078775505.1 or WP_078777500.1 | -
Murein L,D-endopeptidase (murein5px3p) (periplasm) | H2O + Two disacharide linked murein units, pentapeptide corsslinked tripeptide (A2pm->A2pm) (middle of chain) -> Two linked disacharide pentapeptide and tripeptide murein units (uncrosslinked, middle of chain) | periplasm | - | WP_073303089.1 or WP_078775510.1 or WP_078775511.1 or WP_078776118.1 or WP_078776443.1 or WP_078777145.1 | -
Murein lytic transglycosylase (murein4p3p) (periplasm) | Two linked disacharide tetrapeptide and tripeptide murein units (uncrosslinked, middle of chain) -> N-Acetyl-D-glucosamine(anhydrous)N-Acetylmuramyl-tripeptide + N-Acetyl-D-glucosamine(anhydrous)N-Acetylmuramyl-tetrapeptide | periplasm | - | WP_073304871.1 or WP_078775505.1 or WP_078777500.1 | -

Genes: WP_078775719.1, WP_078775416.1, WP_073303089.1, WP_078775510.1, WP_078775511.1, WP_078776118.1, WP_078776443.1, WP_078777145.1, WP_073304871.1, WP_078775505.1, WP_078777500.1

Subsystem: Murein Recycling